AGORA2 Bacteroides uniformis ERR2230119: Transport, periplasmatic (part 1 of 2)
Organism: Bacteroides uniformis ERR2230119
256 reactions.

1. 1,2-Diacyl-sn-glycerol (dioctadecanoyl, n-C18:0) diffusion extracellular to periplasm
   1,2-Diacyl-sn-glycerol (dioctadecanoyl, n-C18:0) [extracellular space] <-> 1,2-Diacyl-sn-glycerol (dioctadecanoyl, n-C18:0) [periplasm]

2. 1,2 diacylglycerol transport (extracellular to cytoplasm, n-C18:0), periplasmatic
   1,2-Diacyl-sn-glycerol (dioctadecanoyl, n-C18:0) [periplasm] -> 1,2-Diacyl-sn-glycerol (dioctadecanoyl, n-C18:0) [cytosol]

3. meso-2,6-Diaminoheptanedioate diffusion extracellular to periplasm
   meso-2,6-Diaminoheptanedioate [extracellular space] <-> meso-2,6-Diaminoheptanedioate [periplasm]

4. meso-2,6-Diaminoheptanedioate transport via proton symport, reversible, periplasmatic
   meso-2,6-Diaminoheptanedioate [periplasm] + H+ [periplasm] <-> meso-2,6-Diaminoheptanedioate [cytosol] + H+ [cytosol]

5. 4-Aminobutanoate diffusion extracellular to periplasm
   4-Aminobutanoate [extracellular space] <-> 4-Aminobutanoate [periplasm]

6. Transport of 4-Aminobutyrate  via Proton Symport, Reversible, periplasmatic
   4-Aminobutanoate [periplasm] + H+ [periplasm] <-> 4-Aminobutanoate [cytosol] + H+ [cytosol]

7. N-acetyl-D-galactosamine diffusion extracellular to periplasm
   N-acetyl-D-galactosamine [extracellular space] <-> N-acetyl-D-galactosamine [periplasm]

8. N-acetylgalactosamine reversible transport via proton symport, periplasmatic
   N-acetyl-D-galactosamine [periplasm] + H+ [periplasm] <-> N-acetyl-D-galactosamine [cytosol] + H+ [cytosol]

9. N-acetyl-D-glucosamine diffusion extracellular to periplasm
   N-acetyl-D-glucosamine [extracellular space] <-> N-acetyl-D-glucosamine [periplasm]

10. acgam[c] transport via proton symport, periplasmatic
   N-acetyl-D-glucosamine [periplasm] + H+ [periplasm] <-> N-acetyl-D-glucosamine [cytosol] + H+ [cytosol]

11. acetate diffusion extracellular to periplasm
   Acetate [extracellular space] <-> Acetate [periplasm]

12. acetate transporter, periplasmatic
   Acetate [periplasm] <-> Acetate [cytosol]

13. Adenosine diffusion extracellular to periplasm
   Adenosine [extracellular space] <-> Adenosine [periplasm]

14. Adenosine Transport Cnt3, periplasmatic
   Adenosine [periplasm] + H+ [periplasm] <-> Adenosine [cytosol] + H+ [cytosol]

15. Adenosylcobalamin diffusion extracellular to periplasm
   Adenosylcobalamin [extracellular space] <-> Adenosylcobalamin [periplasm]

16. Adenosylcobalamin transport via ABC system, periplasmatic
   Adenosylcobalamin [periplasm] + ATP [cytosol] + H2O [cytosol] -> Adenosylcobalamin [cytosol] + ADP [cytosol] + H+ [cytosol] + phosphate [cytosol]

17. L-alanyl-L-aspartate diffusion extracellular to periplasm
   L-alanyl-L-aspartate [extracellular space] <-> L-alanyl-L-aspartate [periplasm]

18. L-alanyl-L-aspartate transport via ABC system, periplasmatic
   L-alanyl-L-aspartate [periplasm] + ATP [cytosol] + H2O [cytosol] -> ADP [cytosol] + L-alanyl-L-aspartate [cytosol] + H+ [cytosol] + phosphate [cytosol]

19. L-alanyl-L-glutamine diffusion extracellular to periplasm
   L-alanyl-L-glutamine [extracellular space] <-> L-alanyl-L-glutamine [periplasm]

20. L-alanyl-L-glutamine transport via ABC system, periplasmatic
   L-alanyl-L-glutamine [periplasm] + ATP [cytosol] + H2O [cytosol] -> ADP [cytosol] + L-alanyl-L-glutamine [cytosol] + H+ [cytosol] + phosphate [cytosol]

21. L-alanyl-L-glutamate diffusion extracellular to periplasm
   L-alanyl-L-glutamate [extracellular space] <-> L-alanyl-L-glutamate [periplasm]

22. L-alanyl-L-glutamate transport via ABC system, periplasmatic
   L-alanyl-L-glutamate [periplasm] + ATP [cytosol] + H2O [cytosol] -> ADP [cytosol] + L-alanyl-L-glutamate [cytosol] + H+ [cytosol] + phosphate [cytosol]

23. L-alanylglycine diffusion extracellular to periplasm
   L-alanylglycine [extracellular space] <-> L-alanylglycine [periplasm]

24. L-alanylglycine transport via ABC system, periplasmatic
   L-alanylglycine [periplasm] + ATP [cytosol] + H2O [cytosol] -> ADP [cytosol] + L-alanylglycine [cytosol] + H+ [cytosol] + phosphate [cytosol]

25. L-alanyl-L-histidine diffusion extracellular to periplasm
   L-alanyl-L-histidine [extracellular space] <-> L-alanyl-L-histidine [periplasm]

26. L-alanyl-L-histidine transport via ABC system, periplasmatic
   L-alanyl-L-histidine [periplasm] + ATP [cytosol] + H2O [cytosol] -> ADP [cytosol] + L-alanyl-L-histidine [cytosol] + H+ [cytosol] + phosphate [cytosol]

27. L-alanyl-L-leucine diffusion extracellular to periplasm
   L-alanyl-L-leucine [extracellular space] <-> L-alanyl-L-leucine [periplasm]

28. L-alanyl-L-leucine transport via ABC system, periplasmatic
   L-alanyl-L-leucine [periplasm] + ATP [cytosol] + H2O [cytosol] -> ADP [cytosol] + L-alanyl-L-leucine [cytosol] + H+ [cytosol] + phosphate [cytosol]

29. L-alanyl-L-threonine diffusion extracellular to periplasm
   L-alanyl-L-threonine [extracellular space] <-> L-alanyl-L-threonine [periplasm]

30. L-alanyl-L-threonine transport via ABC system, periplasmatic
   L-alanyl-L-threonine [periplasm] + ATP [cytosol] + H2O [cytosol] -> ADP [cytosol] + L-alanyl-L-threonine [cytosol] + H+ [cytosol] + phosphate [cytosol]

31. Amylopectin, 900 repeat units diffusion extracellular to periplasm
   Amylopectin, 900 repeat units [extracellular space] <-> Amylopectin, 900 repeat units [periplasm]

32. Larch arabinogalactan, gal/ara 6:1, small amount of glcur, MW ~ 116000 diffusion extracellular to periplasm
   Larch arabinogalactan [extracellular space] <-> Larch arabinogalactan [periplasm]

33. Arabinotriose diffusion extracellular to periplasm
   Arabinotriose [extracellular space] <-> Arabinotriose [periplasm]

34. L-arabinose diffusion extracellular to periplasm
   L-arabinose [extracellular space] <-> L-arabinose [periplasm]

35. L-arabinose transport via ABC system, periplasmatic, EC 3.6.3.17
   L-arabinose [periplasm] + ATP [cytosol] + H2O [cytosol] -> ADP [cytosol] + L-arabinose [cytosol] + H+ [cytosol] + phosphate [cytosol]

36. L-arginine diffusion extracellular to periplasm
   L-arginine [extracellular space] <-> L-arginine [periplasm]

37. L arginine transport in via proton symport, periplasmatic
   L-arginine [periplasm] + H+ [periplasm] -> L-arginine [cytosol] + H+ [cytosol]

38. Arsenobetaine diffusion extracellular to periplasm
   Arsenobetaine [extracellular space] <-> Arsenobetaine [periplasm]

39. arsenobetaine transport in via proton symport, periplasmatic
   Arsenobetaine [periplasm] + H+ [periplasm] <-> Arsenobetaine [cytosol] + H+ [cytosol]

40. calcium(2+) diffusion extracellular to periplasm, EC 3.6.3.8
   calcium(2+) [extracellular space] <-> calcium(2+) [periplasm]

41. Calcium transport via proton antiport, irreversible, periplasmatic
   calcium(2+) [periplasm] + H+ [cytosol] -> calcium(2+) [cytosol] + H+ [periplasm]

42. Cob(I)alamin diffusion extracellular to periplasm
   Cob(I)alamin [extracellular space] <-> Cob(I)alamin [periplasm]

43. Cob(1)alamin transport via ABC system, periplasmatic, EC 3.6.3.33
   ATP [cytosol] + Cob(I)alamin [periplasm] + H2O [cytosol] -> ADP [cytosol] + Cob(I)alamin [cytosol] + H+ [cytosol] + phosphate [cytosol]

44. Cob(II)alamin diffusion extracellular to periplasm
   Cob(II)alamin [extracellular space] <-> Cob(II)alamin [periplasm]

45. Cob(II)alamin transport via ABC system, periplasmatic
   ATP [cytosol] + Cob(II)alamin [periplasm] + H2O [cytosol] -> ADP [cytosol] + Cob(II)alamin [cytosol] + H+ [cytosol] + phosphate [cytosol]

46. cadmium transport out via ABC system, periplasmatic
   ATP [cytosol] + Cadmium [cytosol] + H2O [cytosol] -> ADP [cytosol] + Cadmium [periplasm] + H+ [cytosol] + phosphate [cytosol]

47. Cadmium diffusion extracellular to periplasm
   Cadmium [extracellular space] <-> Cadmium [periplasm]

48. cellobiose diffusion extracellular to periplasm
   cellobiose [extracellular space] <-> cellobiose [periplasm]

49. Cellobiose transport via ATP transporter, periplasmatic
   ATP [cytosol] + cellobiose [periplasm] + H2O [cytosol] -> ADP [cytosol] + cellobiose [cytosol] + H+ [cytosol] + phosphate [cytosol]

50. L-cysteinylglycine diffusion extracellular to periplasm
   L-cysteinylglycine [extracellular space] <-> L-cysteinylglycine [periplasm]

51. L-cysteinylglycine transport via ABC system, periplasmatic
   ATP [cytosol] + L-cysteinylglycine [periplasm] + H2O [cytosol] -> ADP [cytosol] + L-cysteinylglycine [cytosol] + H+ [cytosol] + phosphate [cytosol]

52. Chloride diffusion extracellular to periplasm
   Chloride [extracellular space] <-> Chloride [periplasm]

53. Major Facilitator(MFS) TCDB:2.A.1.14.6, periplasmatic
   Chloride [periplasm] <-> Chloride [cytosol]

54. carbon dioxide diffusion extracellular to periplasm
   CO2 [extracellular space] <-> CO2 [periplasm]

55. CO2 Transporter via Diffusion, periplasmatic
   CO2 [periplasm] <-> CO2 [cytosol]

56. Co2+ diffusion extracellular to periplasm
   Co2+ [extracellular space] <-> Co2+ [periplasm]

57. cobalt transport in/out via permease (no H+), periplasmatic
   Co2+ [cytosol] <-> Co2+ [periplasm]

58. chromate transport out via proton antiport, periplasmatic
   chromate [cytosol] + H+ [periplasm] <-> chromate [periplasm] + H+ [cytosol]

59. chromate diffusion extracellular to periplasm
   chromate [extracellular space] <-> chromate [periplasm]

60. Cu2+ diffusion extracellular to periplasm
   Cu2+ [extracellular space] <-> Cu2+ [periplasm]

61. Copper transport via ABC system, periplasmatic
   ATP [cytosol] + Cu2+ [periplasm] + H2O [cytosol] -> ADP [cytosol] + Cu2+ [cytosol] + H+ [cytosol] + phosphate [cytosol]

62. Copper export via ATPase, periplasmatic
   ATP [cytosol] + Cu2+ [cytosol] + H2O [cytosol] -> ADP [cytosol] + Cu2+ [periplasm] + H+ [cytosol] + phosphate [cytosol]

63. Cytidine diffusion extracellular to periplasm
   Cytidine [extracellular space] <-> Cytidine [periplasm]

64. Cytidine Transport in via Proton Symport, Reversible, periplasmatic
   Cytidine [periplasm] + H+ [periplasm] <-> Cytidine [cytosol] + H+ [cytosol]

65. 2-deoxyadenosine diffusion extracellular to periplasm
   2-deoxyadenosine [extracellular space] <-> 2-deoxyadenosine [periplasm]

66. deoxyadenosine transport in via proton symport reversible, periplasmatic
   2-deoxyadenosine [periplasm] + H+ [periplasm] <-> 2-deoxyadenosine [cytosol] + H+ [cytosol]

67. Deoxycytidine diffusion extracellular to periplasm
   Deoxycytidine [extracellular space] <-> Deoxycytidine [periplasm]

68. deoxycytidine transport in via proton symport reversible, periplasmatic
   Deoxycytidine [periplasm] + H+ [periplasm] <-> Deoxycytidine [cytosol] + H+ [cytosol]

69. Dextran 40, 1,6-alpha-D-Glucan diffusion extracellular to periplasm
   Dextran 40, 1,6-alpha-D-Glucan [extracellular space] <-> Dextran 40, 1,6-alpha-D-Glucan [periplasm]

70. Deoxyguanosine diffusion extracellular to periplasm
   Deoxyguanosine [extracellular space] <-> Deoxyguanosine [periplasm]

71. deoxyguanosine transport in via proton symport, periplasmatic
   Deoxyguanosine [periplasm] + H+ [periplasm] -> Deoxyguanosine [cytosol] + H+ [cytosol]

72. Deoxyinosine diffusion extracellular to periplasm
   Deoxyinosine [extracellular space] <-> Deoxyinosine [periplasm]

73. deoxyinosine transport in via proton symport, periplasmatic
   Deoxyinosine [periplasm] + H+ [periplasm] -> Deoxyinosine [cytosol] + H+ [cytosol]

74. Deoxyuridine diffusion extracellular to periplasm
   Deoxyuridine [extracellular space] <-> Deoxyuridine [periplasm]

75. deoxyuridine transport in via proton symport, periplasmatic
   Deoxyuridine [periplasm] + H+ [periplasm] -> Deoxyuridine [cytosol] + H+ [cytosol]

76. Fe2+ diffusion extracellular to periplasm
   Fe2+ [extracellular space] <-> Fe2+ [periplasm]

77. iron (II) transport via ABC system, periplasmatic
   ATP [cytosol] + Fe2+ [periplasm] + H2O [cytosol] -> ADP [cytosol] + Fe2+ [cytosol] + H+ [cytosol] + phosphate [cytosol]

78. Fe3+ diffusion extracellular to periplasm
   Fe3+ [extracellular space] <-> Fe3+ [periplasm]

79. iron (III) transport via ABC system, periplasmatic, EC 3.6.3.30
   ATP [cytosol] + Fe3+ [periplasm] + H2O [cytosol] -> ADP [cytosol] + Fe3+ [cytosol] + H+ [cytosol] + phosphate [cytosol]

80. Formate diffusion extracellular to periplasm
   Formate [extracellular space] <-> Formate [periplasm]

81. formate transport via diffusion, periplasmatic
   Formate [periplasm] <-> Formate [cytosol]

82. D-Fructose diffusion extracellular to periplasm
   D-Fructose [extracellular space] <-> D-Fructose [periplasm]

83. D-fructose transport in via proton symport reversible, periplasmatic
   D-Fructose [periplasm] + H+ [periplasm] <-> D-Fructose [cytosol] + H+ [cytosol]

84. L-fucose diffusion extracellular to periplasm
   L-fucose [extracellular space] <-> L-fucose [periplasm]

85. L-fucose transport via proton symport (2 per proton), periplasmatic
   2 L-fucose [periplasm] + H+ [periplasm] <-> 2 L-fucose [cytosol] + H+ [cytosol]

86. Fumarate diffusion extracellular to periplasm
   Fumarate [extracellular space] <-> Fumarate [periplasm]

87. fumarate irreversible transport via symport, periplasmatic
   Fumarate [periplasm] + H+ [periplasm] -> Fumarate [cytosol] + H+ [cytosol]

88. Carob galactomannan, Gal:Man ratio 22/78. 220 gal, 780 man assumed diffusion extracellular to periplasm
   Carob galactomannan [extracellular space] <-> Carob galactomannan [periplasm]

89. galactitol diffusion extracellular to periplasm
   galactitol [extracellular space] <-> galactitol [periplasm]

90. Galactitol transport via PEP:Pyr PTS, periplasmatic
   galactitol [periplasm] + Phosphoenolpyruvate [cytosol] -> Galactitol 1-phosphate [cytosol] + Pyruvate [cytosol]

91. galacturonate transport in via proton symport, periplasmatic
   D-Galacturonate [cytosol] + H+ [cytosol] <-> D-Galacturonate [periplasm] + H+ [periplasm]

92. D-Galacturonate diffusion extracellular to periplasm
   D-Galacturonate [extracellular space] <-> D-Galacturonate [periplasm]

93. D-Galactose diffusion extracellular to periplasm
   D-Galactose [extracellular space] <-> D-Galactose [periplasm]

94. D-galactose transport via ABC system, periplasmatic, EC 3.6.3.17
   ATP [cytosol] + D-Galactose [periplasm] + H2O [cytosol] -> ADP [cytosol] + D-Galactose [cytosol] + H+ [cytosol] + phosphate [cytosol]

95. D-Glucosamine diffusion extracellular to periplasm
   D-Glucosamine [extracellular space] <-> D-Glucosamine [periplasm]

96. glucosamine transport (proton symport), periplasmatic
   D-Glucosamine [periplasm] + H+ [periplasm] <-> D-Glucosamine [cytosol] + H+ [cytosol]

97. glycolaldehyde diffusion extracellular to periplasm
   glycolaldehyde [extracellular space] <-> glycolaldehyde [periplasm]

98. Glycoaldehydye reversible transport, periplasmatic
   glycolaldehyde [periplasm] <-> glycolaldehyde [cytosol]

99. Konjac glucomannan, MW 77,500 (PMID:17962981), Man:Glc ~ 2:1. -> 286 man, 143 glc_D diffusion extracellular to periplasm
   Konjac glucomannan [extracellular space] <-> Konjac glucomannan [periplasm]

100. D-glucuronate diffusion extracellular to periplasm
   D-glucuronate [extracellular space] <-> D-glucuronate [periplasm]

101. glucuronate transport in via proton symport, periplasmatic
   D-glucuronate [periplasm] + H+ [periplasm] <-> D-glucuronate [cytosol] + H+ [cytosol]

102. D-glucose diffusion extracellular to periplasm
   D-glucose [extracellular space] <-> D-glucose [periplasm]

103. D-glucose transport via ABC system, periplasmatic, EC 3.6.3.17
   ATP [cytosol] + D-glucose [periplasm] + H2O [cytosol] -> ADP [cytosol] + D-glucose [cytosol] + H+ [cytosol] + phosphate [cytosol]

104. Glycyl-L-asparagine diffusion extracellular to periplasm
   Glycyl-L-asparagine [extracellular space] <-> Glycyl-L-asparagine [periplasm]

105. Glycyl-L-asparagine transport via ABC system, periplasmatic
   ATP [cytosol] + Glycyl-L-asparagine [periplasm] + H2O [cytosol] -> ADP [cytosol] + Glycyl-L-asparagine [cytosol] + H+ [cytosol] + phosphate [cytosol]

106. Glycyl-L-aspartate diffusion extracellular to periplasm
   Glycyl-L-aspartate [extracellular space] <-> Glycyl-L-aspartate [periplasm]

107. Glycyl-L-aspartate transport via ABC system, periplasmatic
   ATP [cytosol] + Glycyl-L-aspartate [periplasm] + H2O [cytosol] -> ADP [cytosol] + Glycyl-L-aspartate [cytosol] + H+ [cytosol] + phosphate [cytosol]

108. glycine betaine diffusion extracellular to periplasm
   glycine betaine [extracellular space] <-> glycine betaine [periplasm]

109. Glycine betaine transport via proton symport, reversible, periplasmatic
   glycine betaine [periplasm] + H+ [periplasm] <-> glycine betaine [cytosol] + H+ [cytosol]

110. Gly-Cys diffusion extracellular to periplasm
   Gly-Cys [extracellular space] <-> Gly-Cys [periplasm]

111. Gly-Cys ABC transporter, periplasmatic
   ATP [cytosol] + Gly-Cys [periplasm] + H2O [cytosol] -> ADP [cytosol] + Gly-Cys [cytosol] + H+ [cytosol] + phosphate [cytosol]

112. Glycyl-L-glutamine diffusion extracellular to periplasm
   Glycyl-L-glutamine [extracellular space] <-> Glycyl-L-glutamine [periplasm]

113. Glycyl-L-glutamine transport via ABC system, periplasmatic
   ATP [cytosol] + Glycyl-L-glutamine [periplasm] + H2O [cytosol] -> ADP [cytosol] + Glycyl-L-glutamine [cytosol] + H+ [cytosol] + phosphate [cytosol]

114. Glycyl-L-glutamate diffusion extracellular to periplasm
   Glycyl-L-glutamate [extracellular space] <-> Glycyl-L-glutamate [periplasm]

115. Glycyl-L-glutamate transport via ABC system, periplasmatic
   ATP [cytosol] + Glycyl-L-glutamate [periplasm] + H2O [cytosol] -> ADP [cytosol] + Glycyl-L-glutamate [cytosol] + H+ [cytosol] + phosphate [cytosol]

116. glycogen, structure 2 (glycogenin-1,6-{7[1,4-Glc], 4[1,4-Glc]}) diffusion extracellular to periplasm
   glycogen, structure 2 (glycogenin-1,6-{7[1,4-Glc], 4[1,4-Glc]}) [extracellular space] <-> glycogen, structure 2 (glycogenin-1,6-{7[1,4-Glc], 4[1,4-Glc]}) [periplasm]

117. glycogen, structure 4 (glycogenin-1,6-{2[1,4-Glc], [1,4-Glc]}) diffusion extracellular to periplasm
   glycogen, structure 4 (glycogenin-1,6-{2[1,4-Glc], [1,4-Glc]}) [extracellular space] <-> glycogen, structure 4 (glycogenin-1,6-{2[1,4-Glc], [1,4-Glc]}) [periplasm]

118. glycogen, structure 5 (glycogenin-2[1,4-Glc]) diffusion extracellular to periplasm
   glycogen, structure 5 (glycogenin-2[1,4-Glc]) [extracellular space] <-> glycogen, structure 5 (glycogenin-2[1,4-Glc]) [periplasm]

119. Glycylleucine diffusion extracellular to periplasm
   Glycylleucine [extracellular space] <-> Glycylleucine [periplasm]

120. Transport of Glycylleucine by the Apical Pept1 Amino Acid Transporters, periplasmatic
   Glycylleucine [periplasm] + H+ [periplasm] -> Glycylleucine [cytosol] + H+ [cytosol]

121. Glycyl-L-methionine diffusion extracellular to periplasm
   Glycyl-L-methionine [extracellular space] <-> Glycyl-L-methionine [periplasm]

122. Glycyl-L-methionine transport via ABC system, periplasmatic
   ATP [cytosol] + Glycyl-L-methionine [periplasm] + H2O [cytosol] -> ADP [cytosol] + Glycyl-L-methionine [cytosol] + H+ [cytosol] + phosphate [cytosol]

123. Glycylphenylalanine diffusion extracellular to periplasm
   Glycylphenylalanine [extracellular space] <-> Glycylphenylalanine [periplasm]

124. Glycyl-L-phenylalanine transport via ABC system, periplasmatic
   ATP [cytosol] + Glycylphenylalanine [periplasm] + H2O [cytosol] -> ADP [cytosol] + Glycylphenylalanine [cytosol] + H+ [cytosol] + phosphate [cytosol]

125. Glycylproline diffusion extracellular to periplasm
   Glycylproline [extracellular space] <-> Glycylproline [periplasm]